subependymal giant cell astrocytoma
Mus musculus, Rat Genome Database disease ontology annotations

Identifier: DOID:5077
Synonyms: SEGA
Parent terms: is a subependymal glioma
Evidence codes: ISO sequence orthology

Genes annotated directly (2):
- Cacna1a (calcium channel, voltage-dependent, P/Q type, alpha 1A subunit): ISO from ClinVar PMID:25741868
- Tsc2 (TSC complex subunit 2): ISO from ClinVar PMID:10205261
